Regulation of TNFR1 signaling

Organism: Gallus gallus
Source: Reactome R-GGA-5357905; GO: regulation of tumor necrosis factor-mediated signaling pathway (GO:0010803)

Inferred computationally, by protein orthology, from the curated human pathway; names of forms and residue numbers follow that pathway's proteins.

Parent pathway: TNF signaling

References, PMID: 22435550, 17440097, 12724336, 16953224, 11432772

Steps, following the curated links (steps without a link are placed after those that make their inputs):

(1) MIB2 binds CFLAR
Ub:UBE2D1 + Homologues of CFLAR(1-480) + MIB2 → CFLAR:MIB2:Ub:UBE2D1
Takes place in: cytosol
Where:
  Ub:UBE2D1 = complex of ubiquitin, Ub-C85-UBE2D1
  ubiquitin = any of UBA52(1-76), ubiquitin (RPS27A), RPS27A(1-76)
  Ub-C85-UBE2D1: with S-(glycyl)-L-cysteine (Cys-Gly) at 85
  Homologues of CFLAR(1-480) = any of CASP8(1-480), CASP18(1-480)
  CFLAR:MIB2:Ub:UBE2D1 = complex of Ub:UBE2D1, Homologues of CFLAR(1-480), MIB2
References, PMID: 33469115, 33644958, 22017428, 25565632, 25142606, 35522161, 30467385, 12887920, 29642005, 19710364, 21896478, 36171264, 21903422
Followed by: step 2

(2) MIB2 ubiquitinates CFLAR
CFLAR:MIB2:Ub:UBE2D1 → Homologues of K63polyUb-CFLAR(1-480) + Ub-C85-UBE2D1 + MIB2
Takes place in: cytosol
Catalyst: CFLAR:MIB2:Ub:UBE2D1, ubiquitin-protein transferase activity (active unit: MIB2) (EC 6.3.2.19)
Where:
  Homologues of K63polyUb-CFLAR(1-480) = any of K63polyUb-CFLAR(1-480) (CASP8), K63polyUb-CFLAR(1-480) (CASP18)
  K63polyUb-CFLAR(1-480) (CASP8): with ubiquitinylated lysine at 460, ubiquitinylated lysine at 462, ubiquitinylated lysine at 473, ubiquitinylated lysine at 474
  K63polyUb-CFLAR(1-480) (CASP18): with ubiquitinylated lysine at 460, ubiquitinylated lysine at 462, ubiquitinylated lysine at 473, ubiquitinylated lysine at 474
References, PMID: 31366726, 33469115, 26990987, 20951169, 29642005

(3) MIB2 binds CYLD
Ub:UBE2D2 + CYLD + MIB2 → MIB2:CYLD:UBE2D2
Takes place in: cytosol
Where:
  Ub:UBE2D2 = complex of Ub-C85-UBE2D2, ubiquitin
  Ub-C85-UBE2D2: with S-(glycyl)-L-cysteine (Cys-Gly) at 85
  MIB2:CYLD:UBE2D2 = complex of Ub:UBE2D2, CYLD, MIB2
References, PMID: 31366726, 33644958, 22017428, 25565632, 25142606, 35522161, 30467385, 12887920, 29642005, 19710364, 21896478, 36171264, 21903422
Followed by: step 4

(4) MIB2 ubiquitinates CYLD at K338, K530
MIB2:CYLD:UBE2D2 → K48polyUb-K338, K530-CYLD + Ub-C85-UBE2D1 + MIB2
Takes place in: cytosol
Catalyst: MIB2:CYLD:UBE2D2, ubiquitin-protein transferase activity (active unit: MIB2) (EC 6.3.2.19)
Where:
  K48polyUb-K338, K530-CYLD: with ubiquitinylated lysine at 338, ubiquitinylated lysine at 530
References, PMID: 31366726, 33469115, 36171264, 25565632, 29642005

(5) TNF-α:TNFR1:TRADD:RIPK1:TRAF2 recruits MIB2
Ub:UBE2D1 [cytosol] + TNF-α:TNFR1:TRADD:RIPK1:TRAF2 [plasma membrane] + MIB2 [cytosol] → TNF-α:TNFR1:TRADD:RIPK1:TRAF2:MIB2:Ub:UBE2D1 [plasma membrane]
Where:
  TNF-α:TNFR1:TRADD:RIPK1:TRAF2 = complex of 3 TRAF2(2-501), 3 TRADD, RIPK1 (RCJMB04_7c2), Ghost homologue of TNF-α trimer:TNFR1 trimer
  TNF-α:TNFR1:TRADD:RIPK1:TRAF2:MIB2:Ub:UBE2D1 = complex of Ub:UBE2D1, MIB2, TNF-α:TNFR1:TRADD:RIPK1:TRAF2
References, PMID: 31366726, 33469115, 29891719, 25747658, 35256774, 27285058, 22017428, 26111062, 30467385, 29642005, 32269263, 12887920
Followed by: step 6

(6) MIB2 ubiquitinates RIPK1 at K377, K604, K634
TNF-α:TNFR1:TRADD:RIPK1:TRAF2:MIB2:Ub:UBE2D1 [plasma membrane] → TNF-α:TNFR1:TRADD:polyUb-RIPK1:TRAF2:MIB2 [plasma membrane] + Ub-C85-UBE2D1 [cytosol]
Catalyst: TNF-α:TNFR1:TRADD:RIPK1:TRAF2:MIB2:Ub:UBE2D1 [plasma membrane], ubiquitin-protein transferase activity (active unit: MIB2) (EC 6.3.2.19)
Where:
  TNF-α:TNFR1:TRADD:polyUb-RIPK1:TRAF2:MIB2 = complex of 3 TRAF2(2-501), Ghost homologue of TNF-α trimer:TNFR1 trimer, 3 TRADD, polyUb-K377,K604,K634-RIPK1 (RCJMB04_7c2), MIB2
  polyUb-K377,K604,K634-RIPK1 (RCJMB04_7c2): with ubiquitinylated lysine at 377, ubiquitinylated lysine at 604, ubiquitinylated lysine at 634
References, PMID: 31366726, 33469115, 29891719, 35256774, 22017428, 26111062, 30467385, 29642005, 32269263, 12887920

(7) FLIP(L) and procaspase-8 form heterodimer in TNF signaling
TRADD:TRAF2:RIPK1:FADD + CASP8(1-479) + Homologues of CFLAR(1-480) → TRADD:TRAF2:RIP1:FADD:procaspase-8:FLIP(L)
Takes place in: cytosol
Negative regulators: Homologues of K63polyUb-CFLAR(1-480)
Where:
  TRADD:TRAF2:RIPK1:FADD = complex of 2 FADD, TRAF2:TRADD:RIPK1
  TRAF2:TRADD:RIPK1 = complex of 3 TRAF2(2-501), 3 TRADD, RIPK1 (RCJMB04_7c2)
  TRADD:TRAF2:RIP1:FADD:procaspase-8:FLIP(L) = complex of TRADD:TRAF2:RIPK1:FADD, CASP8(1-479), Homologues of CFLAR(1-480)
References, PMID: 11463813, 15209560, 11359904, 26990987, 18838202, 20218968, 12620240, 12861043, 26494467, 12887920, 27746017, 28462525, 24577104, 19416807, 18256533, 20951169
Follows, from another pathway: TRADD:TRAF2:RIP1 binds FADD (in TNFR1-induced proapoptotic signaling)
Followed by: step 8
Leads on, in another pathway, to: Caspase-8 and FLIP(L) processing at DISC (in Regulation by c-FLIP)

(8) Caspase-8 and FLIP(L) processing at TNFR signaling complex
TRADD:TRAF2:RIP1:FADD:procaspase-8:FLIP(L) [cytosol] → TRADD:TRAF2:RIPK1:FADD:p43/p41CASP8:p43 FLIP(L) [plasma membrane] + Homologues of CFLAR(377-480) [cytosol]
Where:
  TRADD:TRAF2:RIPK1:FADD:p43/p41CASP8:p43 FLIP(L) = complex of Homologues of CFLAR(1-376), TRADD:TRAF2:RIPK1:FADD, CASP8(1-374)
  Homologues of CFLAR(1-376) = any of CASP8(1-376), CASP18(1-376)
  Homologues of CFLAR(377-480) = any of CASP8(377-480), CASP18(377-480)
References, PMID: 10837247, 31827281, 12110583, 26990987, 15024054, 9217161, 19278658, 21368763, 28462525, 21737330, 21235526, 19416807, 19683492
Followed by: step 9

(9) RIPK1 is cleaved by CASP8:FLIP(L)
TRADD:TRAF2:RIPK1:FADD:p43/p41CASP8:p43 FLIP(L) [plasma membrane] → TRADD:TRAF2:RIPK1(325-671):FADD:p43/p41CASP8:p43 FLIP(L) [cytosol] + RIPK1(1-324) (RCJMB04_7c2) [cytosol]
Catalyst: TRADD:TRAF2:RIPK1:FADD:p43/p41CASP8:p43 FLIP(L) [plasma membrane], cysteine-type endopeptidase activity (active unit: CASP8(1-374)) (EC 3.4.22.-)
Where:
  TRADD:TRAF2:RIPK1(325-671):FADD:p43/p41CASP8:p43 FLIP(L) = complex of TRAF2:TRADD:RIPK1(325-671):FADD, Homologues of CFLAR(1-376), CASP8(1-374)
  TRAF2:TRADD:RIPK1(325-671):FADD = complex of 3 TRAF2(2-501), 3 TRADD, 2 FADD, RIPK1(325-671) (RCJMB04_7c2)
References, PMID: 31827281, 29440439, 31511692, 10521396, 21368763, 21368762, 28462525, 22297296, 24098568, 10969767, 19416807, 21235526, 30867408, 19683492, 16603398, 31827280

(10) CYLD is phosphorylated by IKK
ATP + CYLD → ADP + phospho-CYLD
Takes place in: cytosol
Catalyst: IKBKG:p-S176,S180-CHUK:p-S177,S181-IKBKB, protein serine/threonine kinase activity (active unit: p-S177,S181-IKBKB) (EC 2.7.11.-)
Where:
  phospho-CYLD: with O-phospho-L-serine at 418
  IKBKG:p-S176,S180-CHUK:p-S177,S181-IKBKB = complex of p-S177,S181-IKBKB, IKBKG, phospho-CWF19L1 {O-phospho-L-serine at 176, O-phospho-L-serine at 180}
  p-S177,S181-IKBKB: with O-phospho-L-serine at 177, O-phospho-L-serine at 181
References, PMID: 15870263, 19481526

(11) K63polyUb-RIPK1 is deubiquitinated
TNF-α:TNFR1:TRADD:K63polyUb-RIPK1:BIRC2,3,4 [plasma membrane] → ubiquitin [cytosol] + TNF-α:TNFR1:TRADD:RIP1:TRAF2:BIRC2/3 [plasma membrane]
Catalyst: RIPK1 deubiquitinases [cytosol], K63-linked deubiquitinase activity
Negative regulators: phospho-CYLD [cytosol]
Where:
  TNF-α:TNFR1:TRADD:K63polyUb-RIPK1:BIRC2,3,4 = complex of 3 TRAF2(2-501), 3 TRADD, Ghost homologue of TNF-α trimer:TNFR1 trimer, K63polyUb-RIPK1 (RCJMB04_7c2), BIRC2,3,4
  K63polyUb-RIPK1 (RCJMB04_7c2): with ubiquitinylated lysine at 377
  BIRC2,3,4 = any of BIRC2(1-618), BIRC8
  TNF-α:TNFR1:TRADD:RIP1:TRAF2:BIRC2/3 = complex of TNF-α:TNFR1:TRADD:RIPK1:TRAF2, BIRC2,3,4
  RIPK1 deubiquitinases = any of CYLD, TNFAIP3, USP4, USP2, OTUD7B, OTUD1
References, PMID: 19910467, 22179575, 34876703, 23313255, 24098568, 22435550, 18178551, 35941131, 22848449
Follows, from another pathway: BIRC(cIAP1/2) ubiquitinates RIPK1 (in TNFR1-induced NF-kappa-B signaling pathway)

(12) RIPK1 binds CHIP
RIPK1 (RCJMB04_7c2) + Ub:UBE2D3 + STUB1:STUB1 → RIPK1:STUB1:Ub:UBE2D3
Takes place in: cytosol
Where:
  Ub:UBE2D3 = complex of ubiquitin, Ub-C85-UBE2D3
  Ub-C85-UBE2D3: with S-(glycyl)-L-cysteine (Cys-Gly) at 85
  STUB1:STUB1 = complex of 2 STUB1
  RIPK1:STUB1:Ub:UBE2D3 = complex of RIPK1 (RCJMB04_7c2), Ub:UBE2D3, STUB1:STUB1
References, PMID: 26900751, 29891719, 22017428, 26111062, 30467385, 12887920
Followed by: step 13

(13) STUB1 ubiquitinates RIPK1 at K571, K604, K627
RIPK1:STUB1:Ub:UBE2D3 → K48polyUb-K571,K604,K627-RIPK1 (RCJMB04_7c2) + Ub-C85-UBE2D3 + STUB1:STUB1
Takes place in: cytosol
Catalyst: RIPK1:STUB1:Ub:UBE2D3, ubiquitin-protein transferase activity (active unit: STUB1:STUB1) (EC 6.3.2.19)
Where:
  K48polyUb-K571,K604,K627-RIPK1 (RCJMB04_7c2): with ubiquitinylated lysine at 571, ubiquitinylated lysine at 604, ubiquitinylated lysine at 627
References, PMID: 26900751, 29891719, 16307917, 15911628, 22017428, 34912054, 26111062, 22427670, 30467385, 12887920, 29642005

(14) MK2 phosphorylates RIPK1 at S320
ATP + TRAF2:TRADD:RIPK1 → ADP + TRAF2:TRADD:p-S320-RIPK1
Takes place in: cytosol
Catalyst: phospho-MAPKAPK2 {O-phospho-L-threonine at 222, O-phospho-L-serine at 272, O-phospho-L-threonine at 334}, protein serine/threonine kinase activity (EC 2.7.11.-)
Where:
  TRAF2:TRADD:p-S320-RIPK1 = complex of 3 TRAF2(2-501), 3 TRADD, phospho-RIPK1 (RCJMB04_7c2) {O-phospho-L-serine at 320}
References, PMID: 28652310, 22802624, 22017428, 34559922, 30420664, 28842570, 35522161, 30467385, 28539327, 31959328, 12887920, 28920954, 34862394, 24799678, 30361383, 36171264, 33310881, 24799700, 25849741, 28855241, 28920952, 16845370, 28506461

(15) TAX1BP1:TNFAIP3(A20) binds RIPK1-containing complexes
TAX1BP1:TNFAIP3 [cytosol] + TNF-α:TNFR1:TRADD:K63polyUb-RIPK1:BIRC2,3,4 [plasma membrane] → TNF-alpha:TNFR1:TRADD:K63polyUb-RIPK1:BIRC2,3,4:TAX1BP1:TNFAIP3 [plasma membrane]
Where:
  TAX1BP1:TNFAIP3 = complex of TAX1BP1, TNFAIP3
  TNF-alpha:TNFR1:TRADD:K63polyUb-RIPK1:BIRC2,3,4:TAX1BP1:TNFAIP3 = complex of TAX1BP1:TNFAIP3, TNF-α:TNFR1:TRADD:K63polyUb-RIPK1:BIRC2,3,4
References, PMID: 20304918, 12167698, 23032187, 22099304, 20185725, 23602765, 17703191, 23032186, 24878851, 15258597

(16) TNFAIP3 (A20) ubiquitinates RIPK1 with K48-linked Ub chains
K48polyUb [cytosol] + RIPK1-containg TNFR1 signaling complexes [plasma membrane] → K48polyUb-RIPK1-containing TNFR1 complexes [plasma membrane]
Catalyst: TAX1BP1:TNFAIP3 [cytosol], ubiquitin-protein transferase activity (EC 6.3.2.19)
Where:
  RIPK1-containg TNFR1 signaling complexes = any of TNF-α:TNFR1:TRADD:RIP1:TRAF2:BIRC2/3, TNF-α:TNFR1:TRADD:RIPK1:TRAF2, TNFalpha:TNFR1:TRADD:TRAF2:TRAF1:RIPK1
  TNFalpha:TNFR1:TRADD:TRAF2:TRAF1:RIPK1 = complex of TRAF1, 2 TRAF2(2-501), 3 TRADD, RIPK1 (RCJMB04_7c2), Ghost homologue of TNF-α trimer:TNFR1 trimer
  K48polyUb-RIPK1-containing TNFR1 complexes = complex of K48polyUb, RIPK1-containg TNFR1 signaling complexes
References, PMID: 12167698, 23032187, 22099304, 20185725, 23602765, 23032186, 24878851, 15258597, 24246475

(17) RIPK1 is cleaved by CASP8
TRADD:TRAF2:RIPK1:FADD → TRAF2:TRADD:RIPK1(325-671):FADD + RIPK1(1-324) (RCJMB04_7c2)
Takes place in: cytosol
Catalyst: active caspase-8, cysteine-type endopeptidase activity (active unit: Caspase-8 dimer) (EC 3.4.22.-)
Where:
  active caspase-8 = complex of 2 Caspase-8 dimer
  Caspase-8 dimer = complex of CASP8(217-374), CASP8(385-479)
References, PMID: 31827281, 29440439, 23202447, 31511692, 10521396, 21368762, 22297296, 24098568, 10969767, 7531702, 19416807, 21235526, 30867408, 16603398, 31827280
Follows, from another pathway: TRADD:TRAF2:RIP1 binds FADD (in TNFR1-induced proapoptotic signaling)

(18) OPTN binds CASP8
CASP8(1-479) + OPTN → OPTN:CASP8
Takes place in: cytosol
Where:
  OPTN:CASP8 = complex of CASP8(1-479), OPTN
References, PMID: 26085213, 28456633, 22017428, 30467385, 17702576, 12887920, 29875767, 27552911, 24244017, 19340308, 24129419, 25801023, 21408173, 26677802, 20308068, 17306544

(19) RACK1 binds IKKA:IKKB:NEMO
CHUK:IKBKB:IKBKG + RACK1 → IKKA:IKKB:NEMO:RACK1
Takes place in: cytosol
Where:
  CHUK:IKBKB:IKBKG = complex of CWF19L1, IKBKG, IKBKB
  IKKA:IKKB:NEMO:RACK1 = complex of CHUK:IKBKB:IKBKG, RACK1
References, PMID: 24323043

(20) TRAF1 is cleaved by caspases
TRAF1 → TRAF1(1-163) + TRAF1(164-416)
Takes place in: cytosol
Catalyst: active caspase-8, cysteine-type endopeptidase activity (active unit: Caspase-8 dimer) (EC 3.4.22.-)
References, PMID: 12709429, 11098060, 11181075, 10692572

(21) ULK1 phosphorylates RIPK1 at S357
ATP + TRAF2:TRADD:RIPK1 → ADP + TRAF2:TRADD:p-S357-RIPK1
Takes place in: cytosol
Catalyst: ULK1, protein serine/threonine kinase activity (EC 2.7.11.-)
Where:
  TRAF2:TRADD:p-S357-RIPK1 = complex of 3 TRAF2(2-501), 3 TRADD, phospho-RIPK1 (RCJMB04_7c2) {O-phospho-L-serine at 357}
References, PMID: 22848625, 31287416, 36171264, 27219062, 22017428, 30467385, 32320653, 36213540, 12887920

Participating genes (30): BIRC2, BIRC8, CASP18, CASP8, CWF19L1, CYLD, FADD, IKBKB, IKBKG, MAPKAPK2, MIB2, OPTN, OTUD1, OTUD7B, RACK1, RCJMB04_7c2, RPS27A, STUB1, TAX1BP1, TNFAIP3, TRADD, TRAF1, TRAF2, UBA52, UBE2D1, UBE2D2, UBE2D3, ULK1, USP2, USP4